L-alanine biosynthesis II

Organism: Zea mays Ky21
Source: MaizeGDB_E2P2_Ky21 E2P2 pathway table (computationally predicted pathway/genome database)

Identifier: ALANINE-SYN2-PWY
Pathway class: L-alanine Biosynthesis
Evidence in the reference record: experimental

Summary (from the reference record of this pathway):
Not much was known about alanine metabolism in plants until fairly recently. It has been shown that alanine is produced in large amounts and becomes one of the most abundant amino acids in plant roots under hypoxic conditions, and that alanine concentration decreases after the plants were returned to normal oxygen conditions. It is hypothesized that during hypoxia, alanine production maybe an effective mechanism used by plants to conserve nitrogen and carbon atoms that otherwise would be lost by anaerobic fermentation. Upon return to normal oxygen conditions, alanine degradation releases the stored nitrogen and carbon pools. alanine:oxoglutarate aminotransferase (AOAT) catalyzes a reversible reaction that is involved in both biosynthesis and degradation of alanine. The Arabidopsis genome has a gene family of four AOAT genes. Two of them, AOAT1 and AOAT2 (GGAT1 and GGAT2, respectively) were shown, by in vitro assay using recombinant proteins, have four aminotransferase activities, namely glutamate:glyoxylate aminotransferase, alanine:glyoxylate aminotransferase, glutamate:pyruvate aminotransferase and AOAT. The two recombinant proteins exhibited very similar Km values towards amino acid substrates glutamate and alanine, as well as the oxoacid substrates glyoxylate, pyruvate and 2-oxoglutarate. Among the four enzyme activities, glutamate:glyoxylate aminotransferase and alanine:glyoxylate aminotransferase activities were most drastically reduced in the AOAT1 knock-out plants indicating AOAT1 is primarily involved in photorespiration. In agreement with this, the enzyme is located in peroxisomes. AOAT3 (AlaAT2) is predicted located in the mitochondrion. AOAT4 (AlaAT1) is located in the cytosol. Expression of these genes is induced under hypoxic conditions. Comparison of the AOAT4 knock-out mutants with wild type plants for alanine concentration changes over hypoxic stress and the subsequent recovery indicated that AOAT4 is primarily involved in alanine breakdown during recovery from low oxygen stress. Alanine biosynthesis under hypoxia does not require AOAT4 activity. The in vivo role of AOAT2 and AOAT3 is not clear. And it is not clear which AOAT contributes to alanine biosynthesis.

Reactions in order:
1. pyruvate + L-glutamate <=> L-alanine + 2-oxoglutarate (EC 2.6.1.2; ALANINE-AMINOTRANSFERASE-RXN)
   enzyme: alanine transaminase, encoded by Zm00031ab029150, Zm00031ab050280, Zm00031ab113290, Zm00031ab122220, Zm00031ab165060, Zm00031ab232910, Zm00031ab232920, Zm00031ab326950, Zm00031ab340970, Zm00031ab346740

Genes (10): Zm00031ab029150, Zm00031ab050280, Zm00031ab113290, Zm00031ab122220, Zm00031ab165060, Zm00031ab232910, Zm00031ab232920, Zm00031ab326950, Zm00031ab340970, Zm00031ab346740
